EMBL GEMs Treponema phagedenis 4A: Transport
Organism: Treponema phagedenis 4A
75 reactions and 89 genes.
The model file names no subsystems; reactions are grouped by the subsystem or pathway that their identifiers have in BiGG, VMH, KEGG or MetaCyc, so a group may be only a fragment of its pathway.

reaction | equation | compartment | EC | gene rule | PMID
2  hydroxymethyl phenol transport inout via proton symport | H+ [extracellular space] + 2 Hydroxymethyl phenol [extracellular space] ⇌ H+ [cytosol] + 2 Hydroxymethyl phenol [cytosol] | several | - | - | -
2 Phosphoglycolate transport inout via proton symport | H+ [extracellular space] + 2-Phosphoglycolate [extracellular space] ⇌ 2-Phosphoglycolate [cytosol] + H+ [cytosol] | several | - | - | -
5 Methylthio D ribose transport inout via proton symport | 5-Methylthio-D-ribose [extracellular space] + H+ [extracellular space] ⇌ 5-Methylthio-D-ribose [cytosol] + H+ [cytosol] | several | - | - | -
L arabinitol transport via passive diffusion | L Arabinitol [extracellular space] ⇌ L Arabinitol [cytosol] | several | - | - | -
4 aminobenzoate extracellular to cytosol | 4-Aminobenzoate [extracellular space] ⇌ 4-Aminobenzoate [cytosol] | several | - | - | -
L-alanine transport via ABC system | ATP [cytosol] + H2O [cytosol] + L-Alanine [extracellular space] → ADP [cytosol] + L-Alanine [cytosol] + H+ [cytosol] + Phosphate [cytosol] | several | - | FUT79_RS10220 and WP_024751955.1 and FUT79_RS10210 and FUT79_RS10215 and WP_039943368.1 | -
L-arabinose transport via ABC system | ATP [cytosol] + H2O [cytosol] + L-Arabinose [extracellular space] → ADP [cytosol] + L-Arabinose [cytosol] + H+ [cytosol] + Phosphate [cytosol] | several | 3.6.3.17 | FUT79_RS00920 and FUT79_RS00910 and FUT79_RS00915 | -
Arbutin transport via PEPPyr PTS | Phosphoenolpyruvate [cytosol] + Arbutin [extracellular space] → Arbutin 6-phosphate [cytosol] + Pyruvate [cytosol] | several | - | FUT79_RS09245 and WP_024751987.1 and WP_024753480.1 | -
Cadmium transport out via ABC system | ATP [cytosol] + Cadmium [cytosol] + H2O [cytosol] → ADP [cytosol] + H+ [cytosol] + Phosphate [cytosol] + Cadmium [extracellular space] | several | 3.6.3.46 | FUT79_RS03125 | -
Cellobiose transport via PEP:Pyr PTS | Phosphoenolpyruvate [cytosol] + Cellobiose [extracellular space] → Pyruvate [periplasm] + 6pgg c [cytosol] | several | - | - | -
Citrate transport in via Ni complex | Citrate [extracellular space] + H+ [extracellular space] + Nickel [extracellular space] → Citrate [cytosol] + H+ [cytosol] + Nickel [cytosol] | several | - | - | -
COAt | CoA [extracellular space] ⇌ CoA [cytosol] | several | - | - | -
Cobalt (Co+2) transport via diffusion (extracellular to cytoplasm) | Co2+ [cytosol] ⇌ Co2+ [extracellular space] | several | - | - | -
Copper export via ATPase | ATP [cytosol] + Cu2+ [cytosol] + H2O [cytosol] → ADP [cytosol] + H+ [cytosol] + Phosphate [cytosol] + Cu2+ [extracellular space] | several | 3.6.3.4 | WP_024753385.1 | -
D-alanine transport via proton symport | D-Alanine [extracellular space] + H+ [extracellular space] ⇌ D-Alanine [cytosol] + H+ [cytosol] | several | - | WP_024752473.1 | -
Dodecanoate transport via proton symport | Dodecanoate (n-C12:0) [periplasm] + H+ [periplasm] → Dodecanoate (n-C12:0) [cytosol] + H+ [cytosol] | several | - | - | -
Dipeptide transport via ABC system  cgly | ATP [cytosol] + H2O [cytosol] + Cys-Gly [extracellular space] → ADP [cytosol] + Cys-Gly [cytosol] + H+ [cytosol] + Phosphate [cytosol] | several | - | FUT79_RS10540 and WP_024752276.1 and FUT79_RS04070 and FUT79_RS01665 | -
Ethanesulfonate transport via ABC system | ATP [cytosol] + H2O [cytosol] + Ethanesulfonate [extracellular space] → ADP [cytosol] + H+ [cytosol] + Phosphate [cytosol] + Ethanesulfonate [cytosol] | several | - | - | -
Iron (II) transport via ABC system | ATP [cytosol] + H2O [cytosol] + Fe2+ [extracellular space] → ADP [cytosol] + Fe2+ [cytosol] + H+ [cytosol] + Phosphate [cytosol] | several | - | feoB or (WP_024752376.1 and feoB) or (WP_024752920.1 and WP_081718847.1) | -
Iron (III) transport via ABC system | ATP [cytosol] + H2O [cytosol] + Fe3+ [extracellular space] → ADP [cytosol] + Fe3+ [cytosol] + H+ [cytosol] + Phosphate [cytosol] | several | 3.6.3.30 | WP_024752920.1 and WP_081718847.1 | -
Folate transport via proton simport | H+ [extracellular space] + Folate [extracellular space] ⇌ H+ [cytosol] + Folate [cytosol] | several | - | - | -
D-fructose transport via PEP:Pyr PTS | Phosphoenolpyruvate [cytosol] + D-Fructose [extracellular space] → D-Fructose 1-phosphate [cytosol] + Pyruvate [cytosol] | several | - | FUT79_RS05520 or FUT79_RS13095 or (FUT79_RS09245 and WP_024751987.1 and FUT79_RS13095) | -
Fumarate reversible transport via symport | Fumarate [extracellular space] + H+ [extracellular space] ⇌ Fumarate [cytosol] + H+ [cytosol] | several | - | - | -
D-galactose transport via ABC system | ATP [cytosol] + H2O [cytosol] + D-Galactose [extracellular space] → ADP [cytosol] + D-Galactose [cytosol] + H+ [cytosol] + Phosphate [cytosol] | several | 3.6.3.17 | FUT79_RS09855 or (FUT79_RS03555 and FUT79_RS03550 and WP_024752235.1) | -
Galactitol transport via PEP:Pyr PTS | Phosphoenolpyruvate [cytosol] + Galactitol [extracellular space] → Galactitol 1-phosphate [cytosol] + Pyruvate [cytosol] | several | - | - | -
D gluconate transport via proton symport | H+ [extracellular space] + D Gluconate [extracellular space] → H+ [cytosol] + D Gluconate [cytosol] | several | - | - | -
L-glutamine transport via ABC system | ATP [cytosol] + H2O [cytosol] + L-Glutamine [extracellular space] → ADP [cytosol] + L-Glutamine [cytosol] + H+ [cytosol] + Phosphate [cytosol] | several | 3.6.3.21 | FUT79_RS00050 and WP_024752815.1 and FUT79_RS06055 | -
L-glutamate transport via ABC system | ATP [cytosol] + H2O [cytosol] + L-Glutamate [extracellular space] → ADP [cytosol] + L-Glutamate [cytosol] + H+ [cytosol] + Phosphate [cytosol] | several | 3.6.3.21 | FUT79_RS01550 and FUT79_RS01545 | -
L glutamate transport via proton symport  reversible | L-Glutamate [extracellular space] + H+ [extracellular space] ⇌ L-Glutamate [cytosol] + H+ [cytosol] | several | - | gltS or WP_024753257.1 | -
Na+/glutamate symport | L-Glutamate [extracellular space] + Sodium [extracellular space] → L-Glutamate [cytosol] + Sodium [cytosol] | several | - | gltS | -
Glycine betaine transport via proton symport, reversible | Glycine betaine [extracellular space] + H+ [extracellular space] ⇌ Glycine betaine [cytosol] + H+ [cytosol] | several | - | FUT79_RS10745 | -
Sn-Glycerol 3-phosphate transport via ABC system | ATP [cytosol] + H2O [cytosol] + Glycerol 3-phosphate [extracellular space] → ADP [cytosol] + Glycerol 3-phosphate [cytosol] + H+ [cytosol] + Phosphate [cytosol] | several | 3.6.3.20 | FUT79_RS00910 and FUT79_RS10750 and WP_081718805.1 | -
Glycerol transport via uniport (facilitated diffusion) | Glycerol [extracellular space] → Glycerol [cytosol] | several | - | WP_024753131.1 | -
Hexadecanoate transport via proton symport | H+ [periplasm] + Hexadecanoate (n-C16:0) [periplasm] → H+ [cytosol] + Hexadecanoate (n-C16:0) [cytosol] | several | - | - | -
L-histidine transport via ABC system | ATP [cytosol] + H2O [cytosol] + L-Histidine [extracellular space] → ADP [cytosol] + H+ [cytosol] + L-Histidine [cytosol] + Phosphate [cytosol] | several | 3.6.3.21 | - | -
Hydroquinone transport inout via proton symport | H+ [extracellular space] + Hydroquinone [extracellular space] ⇌ H+ [cytosol] + Hydroquinone [cytosol] | several | - | - | -
L-isoleucine transport via ABC system | ATP [cytosol] + H2O [cytosol] + L-Isoleucine [extracellular space] → ADP [cytosol] + H+ [cytosol] + L-Isoleucine [cytosol] + Phosphate [cytosol] | several | - | FUT79_RS10220 and WP_024751955.1 and FUT79_RS10210 and FUT79_RS10215 and WP_039943368.1 | -
L isoleucine reversible transport via proton symport | H+ [extracellular space] + L-Isoleucine [extracellular space] ⇌ H+ [cytosol] + L-Isoleucine [cytosol] | several | - | brnQ or (FUT79_RS14925 and FUT79_RS14920) | -
Lactose transport via ABC system (import) | ATP [cytosol] + H2O [cytosol] + Lactose [extracellular space] → ADP [cytosol] + H+ [cytosol] + Lactose [cytosol] + Phosphate [cytosol] | several | - | FUT79_RS00910 and WP_039943354.1 and WP_052335635.1 | -
L-leucine transport via ABC system | ATP [cytosol] + H2O [cytosol] + L-Leucine [extracellular space] → ADP [cytosol] + H+ [cytosol] + L-Leucine [cytosol] + Phosphate [cytosol] | several | - | FUT79_RS10220 and WP_024751955.1 and FUT79_RS10210 and FUT79_RS10215 and WP_039943368.1 | -
L leucine reversible transport via proton symport | H+ [extracellular space] + L-Leucine [extracellular space] ⇌ H+ [cytosol] + L-Leucine [cytosol] | several | - | brnQ or (FUT79_RS14925 and FUT79_RS14920) | -
Malate HNa lactate antiporter | L-Lactate [cytosol] + Sodium [cytosol] + 2 H+ [extracellular space] + L-Malate [extracellular space] → 2 H+ [cytosol] + L-Malate [cytosol] + L-Lactate [extracellular space] + Sodium [extracellular space] | several | - | FUT79_RS01580 | -
Maltose transport via ABC system | ATP [cytosol] + H2O [cytosol] + Maltose [extracellular space] → ADP [cytosol] + H+ [cytosol] + Maltose [cytosol] + Phosphate [cytosol] | several | 3.6.3.19 | FUT79_RS02605 and WP_039943354.1 and WP_044634621.1 | -
Magnesium transport in/out via permease (no H+) | Magnesium [extracellular space] → Magnesium [cytosol] | several | - | mgtE | -
Manganese transport via ABC system | ATP [cytosol] + H2O [cytosol] + Mn2+ [extracellular space] → ADP [cytosol] + H+ [cytosol] + Mn2+ [cytosol] + Phosphate [cytosol] | several | 3.6.3.35 | FUT79_RS03540 and FUT79_RS03525 and troC and WP_024752232.1 | -
Molybdate transport via ABC system | ATP [cytosol] + H2O [cytosol] + Molybdate [extracellular space] → ADP [cytosol] + H+ [cytosol] + Molybdate [cytosol] + Phosphate [cytosol] | several | 3.6.3.29 | modA and modB and FUT79_RS12200 | -
Sodium proton antiporter (H:NA is 2) | Sodium [cytosol] + 2 H+ [extracellular space] → 2 H+ [cytosol] + Sodium [extracellular space] | several | - | FUT79_RS12320 | -
O-antigen unit (O5) translocase | H+ [periplasm] + Undecaprenyl diphosphate galactose-rhamnose-mannose-abequose-acetyl [cytosol] → H+ [cytosol] + Undecaprenyl diphosphate galactose-rhamnose-mannose-abequose-acetyl [periplasm] | several | - | - | -
O-antigen unit (O5) translocase | Undecaprenyl diphosphate galactose-rhamnose-mannose-abequose-acetyl [periplasm] → Undecaprenyl diphosphate galactose-rhamnose-mannose-abequose-acetyl [extracellular space] | several | - | - | -
Octadecanoate transport via proton symport | H+ [periplasm] + Octadecanoate (n-C18:0) [periplasm] → H+ [cytosol] + Octadecanoate (n-C18:0) [cytosol] | several | - | - | -
Octadecenoate transport via proton symport | H+ [periplasm] + Octadecenoate (n-C18:1) [periplasm] → H+ [cytosol] + Octadecenoate (n-C18:1) [cytosol] | several | - | - | -
L phenylalanine reversible transport via proton symport | H+ [extracellular space] + L-Phenylalanine [extracellular space] ⇌ H+ [cytosol] + L-Phenylalanine [cytosol] | several | - | - | -
Phosphate transport via ABC system | ATP [cytosol] + H2O [cytosol] + Phosphate [extracellular space] → ADP [cytosol] + H+ [cytosol] + 2 Phosphate [cytosol] | several | 3.6.3.27 | WP_039943881.1 or (pstA and WP_024753505.1 and WP_039943881.1 and WP_081718838.1) | -
Phosphate transport in/out via three Na+ symporter | 3 Sodium [extracellular space] + Phosphate [extracellular space] → 3 Sodium [cytosol] + Phosphate [cytosol] | several | - | WP_024752484.1 | -
Putrescine transport via ABC system | ATP [cytosol] + H2O [cytosol] + Putrescine [extracellular space] → ADP [cytosol] + H+ [cytosol] + Phosphate [cytosol] + Putrescine [cytosol] | several | 3.6.3.31 | FUT79_RS03855 and FUT79_RS03860 and WP_024752250.1 and WP_081718722.1 | -
Ferredoxin:NAD oxidoreductase ( 2 protons traslocation) | 3 H+ [cytosol] + NAD+ [cytosol] + Ferredoxin (reduced form 4:2) [cytosol] → NADH [cytosol] + 2 H+ [extracellular space] + Ferredoxin (oxidized form 4:2) [cytosol] | several | - | FUT79_RS12070 and rsxE and FUT79_RS12055 and FUT79_RS12050 and WP_024753195.1 and FUT79_RS12065 | -
Salicin transport via PEP:Pyr PTS | Phosphoenolpyruvate [cytosol] + Salicin [extracellular space] → Pyruvate [cytosol] + Salicin 6-phosphate [cytosol] | several | - | FUT79_RS09245 and WP_024751987.1 and WP_024753480.1 | -
Sulfate transport in via proton symport | H+ [extracellular space] + Sulfate [extracellular space] → H+ [cytosol] + Sulfate [cytosol] | several | - | WP_052335783.1 | -
Spermidine transport via ABC system | ATP [cytosol] + H2O [cytosol] + Spermidine [extracellular space] → ADP [cytosol] + H+ [cytosol] + Phosphate [cytosol] + Spermidine [cytosol] | several | 3.6.3.31 | FUT79_RS03855 and FUT79_RS03860 and WP_024752250.1 and WP_081718722.1 | -
Sulfur diffusion | Sulfur [extracellular space] ⇌ Sulfur [cytosol] | several | - | none (spontaneous) | -
Sucrose transport via PEP:Pyr PTS | Phosphoenolpyruvate [cytosol] + Sucrose [extracellular space] → Pyruvate [cytosol] + Sucrose 6-phosphate [cytosol] | several | - | FUT79_RS09245 and WP_024751987.1 and FUT79_RS12410 | -
L tryptophan reversible transport via proton symport | H+ [extracellular space] + L-Tryptophan [extracellular space] ⇌ H+ [cytosol] + L-Tryptophan [cytosol] | several | - | - | -
Tetradecanoate transport via proton symport | H+ [periplasm] + Tetradecanoate (n-C14:0) [periplasm] → H+ [cytosol] + Tetradecanoate (n-C14:0) [cytosol] | several | - | - | -
L tyrosine reversible transport via proton symport | H+ [extracellular space] + L-Tyrosine [extracellular space] ⇌ H+ [cytosol] + L-Tyrosine [cytosol] | several | - | - | -
Uracil transport in via proton symport | H+ [extracellular space] + Uracil [extracellular space] → H+ [cytosol] + Uracil [cytosol] | several | - | FUT79_RS06180 | -
Urate permease | H+ [extracellular space] + Urate [extracellular space] ⇌ H+ [cytosol] + Urate [cytosol] | several | - | FUT79_RS12255 | -
L-valine transport via ABC system | ATP [cytosol] + H2O [cytosol] + L-Valine [extracellular space] → ADP [cytosol] + H+ [cytosol] + Phosphate [cytosol] + L-Valine [cytosol] | several | - | FUT79_RS10220 and WP_024751955.1 and FUT79_RS10210 and FUT79_RS10215 and WP_039943368.1 | -
L valine reversible transport via proton symport | H+ [extracellular space] + L-Valine [extracellular space] ⇌ H+ [cytosol] + L-Valine [cytosol] | several | - | brnQ or (FUT79_RS14925 and FUT79_RS14920) | -
Xanthine transport in via proton symport | H+ [extracellular space] + Xanthine [extracellular space] → H+ [cytosol] + Xanthine [cytosol] | several | - | FUT79_RS12255 | -
D-xylose transport via ABC system | ATP [cytosol] + H2O [cytosol] + D-Xylose [extracellular space] → ADP [cytosol] + H+ [cytosol] + Phosphate [cytosol] + D-Xylose [cytosol] | several | - | FUT79_RS14750 and FUT79_RS14755 and WP_024753291.1 | -
Zinc transport via ABC system | ATP [cytosol] + H2O [cytosol] + Zinc [extracellular space] → ADP [cytosol] + H+ [cytosol] + Phosphate [cytosol] + Zinc [cytosol] | several | 3.6.3.5 | WP_002700521.1 and FUT79_RS07915 and FUT79_RS07925 | -
Nitrite transport in via proton symport, reversible | H+ [extracellular space] + Nitrite [extracellular space] ⇌ H+ [cytosol] + Nitrite [cytosol] | several | - | WP_024751827.1 | -
Nitrite transport out via proton antiport | Nitrite [cytosol] + H+ [extracellular space] → H+ [cytosol] + Nitrite [extracellular space] | several | - | WP_024751827.1 | -
D-ribose transport via ABC system | ATP [cytosol] + H2O [cytosol] + D-Ribose [extracellular space] → ADP [cytosol] + H+ [cytosol] + Phosphate [cytosol] + D-Ribose [cytosol] | several | 3.6.3.17 | (WP_002698401.1 and WP_002698409.1 and WP_024751910.1 and WP_024751911.1) or (WP_002698401.1 and FUT79_RS11040 and FUT79_RS07420 and FUT79_RS07430) | -
D ribose transport out via ABC system | ATP [cytosol] + H2O [cytosol] + D-Ribose [cytosol] → ADP [cytosol] + H+ [cytosol] + Phosphate [cytosol] + D-Ribose [extracellular space] | several | - | WP_002698401.1 and WP_002698409.1 and WP_024751910.1 and WP_024751911.1 | -